One subsystem of ecModel (Yeast-Species-GEMs, ec_Dekkera_bruxellensis_GEM), a genome-scale metabolic model of Brettanomyces bruxellensis: 17 reactions and 10 genes.

reaction | equation | compartment | EC | gene rule | PMID
aldehyde dehydrogenase (acetylaldehyde, NAD) | acetaldehyde + H2O + NAD -> acetate + 2 H+ + NADH | mitochondrion | 1.2.1.5 | Dekkera_bruxellensis@Seq_1901 or A0A3F2Y088_DEKBR or Dekkera_bruxellensis@Seq_5334 | -
aldehyde dehydrogenase (acetylaldehyde, NADP) | acetaldehyde + H2O + NADP(+) -> acetate + 2 H+ + NADPH | mitochondrion | 1.2.1.5 | Dekkera_bruxellensis@Seq_1901 or A0A3F2Y088_DEKBR or Dekkera_bruxellensis@Seq_5334 | -
aldehyde dehydrogenase (indole-3-acetaldehyde, NAD) | H2O + indol-3-ylacetaldehyde + NAD -> 2 H+ + indole-3-acetate + NADH | mitochondrion | 1.2.1.5 | Dekkera_bruxellensis@Seq_1901 or A0A3F2Y088_DEKBR or Dekkera_bruxellensis@Seq_5334 | -
aldehyde dehydrogenase (indole-3-acetaldehyde, NADP) | H2O + indol-3-ylacetaldehyde + NADP(+) -> 2 H+ + indole-3-acetate + NADPH | mitochondrion | 1.2.1.5 | Dekkera_bruxellensis@Seq_1901 or A0A3F2Y088_DEKBR or Dekkera_bruxellensis@Seq_5334 | -
Aminobutyraldehyde dehydrogenase | 4-aminobutanal + H2O + NAD -> gamma-aminobutyrate + 2 H+ + NADH | mitochondrion | 1.2.1.5 | Dekkera_bruxellensis@Seq_1901 or A0A3F2Y088_DEKBR or Dekkera_bruxellensis@Seq_5334 | -
saccharopine dehydrogenase (NADP, L-glutamate forming) | H+ + L-allysine + L-glutamate + NADPH -> H2O + L-saccharopine + NADP(+) | cytoplasm | 1.5.1.10 | A0A3F2Y287_DEKBR | -
saccharopine dehydrogenase (NAD, L-lysine forming) (No1) | H2O + L-saccharopine + NAD + 1.4775e-05 prot_A0A3F2Y6B9 -> 2-oxoglutarate + H+ + L-lysine + NADH | cytoplasm | - | A0A3F2Y6B9_DEKBR | -
aldehyde dehydrogenase (acetaldehyde, NADP) | acetaldehyde + H2O + NADP(+) -> acetate + 2 H+ + NADPH | cytoplasm | 1.2.1.4 | Dekkera_bruxellensis@Seq_1901 or A0A3F2Y088_DEKBR or Dekkera_bruxellensis@Seq_5334 | -
aldehyde dehydrogenase (indole-3-acetaldehyde, NADP) | H2O + indol-3-ylacetaldehyde + NADP(+) -> 2 H+ + indole-3-acetate + NADPH | cytoplasm | 1.2.1.4 | Dekkera_bruxellensis@Seq_1901 or A0A3F2Y088_DEKBR or Dekkera_bruxellensis@Seq_5334 | -
succinate-semialdehyde dehydrogenase (NADP) (No1) | H2O + NADP(+) + succinic semialdehyde + 1.2291e-05 prot_A0A3F2Y924 -> 2 H+ + NADPH + succinate | cytoplasm | - | A0A3F2Y924_DEKBR | -
acetyl-CoA C-acetyltransferase | 2 acetyl-CoA -> acetoacetyl-CoA + CoA | cytoplasm | 2.3.1.9 | A0A3F2Y8B3_DEKBR | -
acetyl-CoA C-acetyltransferase (reversible) | acetoacetyl-CoA + CoA -> 2 acetyl-CoA | cytoplasm | 2.3.1.9 | A0A3F2Y8B3_DEKBR | -
acetyl-CoA C-acetyltransferase | 2 acetyl-CoA -> acetoacetyl-CoA + CoA | mitochondrion | 2.3.1.9 | A0A3F2Y8B3_DEKBR | -
acetyl-CoA C-acetyltransferase (reversible) | acetoacetyl-CoA + CoA -> 2 acetyl-CoA | mitochondrion | 2.3.1.9 | A0A3F2Y8B3_DEKBR | -
glycine-cleavage complex (lipoamide) (No1) | dihydrolipoamide [mitochondrion] + NAD [mitochondrion] + 3.0899e-07 prot_A0A3F2XZK2 [cytoplasm] + 3.0899e-07 prot_A0A3F2Y5R0 [cytoplasm] + 3.0899e-07 prot_A0A3F2Y993 [cytoplasm] -> H+ [mitochondrion] + lipoamide [mitochondrion] + NADH [mitochondrion] | several | - | A0A3F2XZK2_DEKBR and A0A3F2Y993_DEKBR and A0A3F2Y5R0_DEKBR | -
oxoglutarate dehydrogenase (lipoamide) (No1) | 2-oxoglutarate [mitochondrion] + H+ [mitochondrion] + lipoamide [mitochondrion] + 4.2801e-07 prot_A0A3F2XZK2 [cytoplasm] + 4.2801e-07 prot_A0A3F2Y5R0 [cytoplasm] + 4.2801e-07 prot_A0A3F2Y993 [cytoplasm] -> CO2 [mitochondrion] + S(8)-succinyldihydrolipoamide [mitochondrion] | several | - | A0A3F2XZK2_DEKBR and A0A3F2Y993_DEKBR and A0A3F2Y5R0_DEKBR | -
oxoglutarate dehydrogenase (dihydrolipoamide S-succinyltransferase) (No1) | CoA [mitochondrion] + S(8)-succinyldihydrolipoamide [mitochondrion] + 3.0899e-07 prot_A0A3F2XZK2 [cytoplasm] + 3.0899e-07 prot_A0A3F2Y5R0 [cytoplasm] + 3.0899e-07 prot_A0A3F2Y993 [cytoplasm] -> dihydrolipoamide [mitochondrion] + succinyl-CoA [mitochondrion] | several | - | A0A3F2XZK2_DEKBR and A0A3F2Y993_DEKBR and A0A3F2Y5R0_DEKBR | -

Genes: A0A3F2Y8B3_DEKBR, Dekkera_bruxellensis@Seq_1901, A0A3F2Y088_DEKBR, Dekkera_bruxellensis@Seq_5334, A0A3F2Y287_DEKBR, A0A3F2XZK2_DEKBR, A0A3F2Y993_DEKBR, A0A3F2Y5R0_DEKBR, A0A3F2Y6B9_DEKBR, A0A3F2Y924_DEKBR

Subsystem: Lysine degradation